Organism: Panicum virgatum
Source: PlantRegMap (part 1 of 3)

Genes with the motif in their promoter (3442):
Pavir.2NG643000 Pavir.5KG598400 Pavir.3KG400200 Pavir.1NG333500 Pavir.9NG606600 Pavir.2NG416700 Pavir.J559800 Pavir.8KG381300 Pavir.9NG139100 Pavir.2KG159000 Pavir.2NG100900 Pavir.3KG559700 Pavir.3KG391700 Pavir.1KG492700 Pavir.1KG356100 Pavir.J455200 Pavir.J718000 Pavir.1NG486600 Pavir.4NG262900 Pavir.1NG054600 Pavir.6KG313900 Pavir.3KG103500 Pavir.1KG471100 Pavir.9KG153300 Pavir.7KG165200
Pavir.6KG212400 Pavir.1KG032700 Pavir.7NG261300 Pavir.3KG395600 Pavir.5KG222800 Pavir.1KG461800 Pavir.7KG265300 Pavir.8KG067000 Pavir.5KG062300 Pavir.5NG560400 Pavir.2NG429600 Pavir.9NG100700 Pavir.5NG153800 Pavir.9KG626100 Pavir.6KG227000 Pavir.J098800 Pavir.3KG461800 Pavir.9KG558500 Pavir.7KG220800 Pavir.6NG121800 Pavir.J332200 Pavir.9NG853400 Pavir.9KG000200 Pavir.9NG187200 Pavir.9NG149000
Pavir.4NG268500 Pavir.8KG294900 Pavir.3NG296100 Pavir.6NG005800 Pavir.2NG619800 Pavir.J427000 Pavir.1KG198800 Pavir.6NG029600 Pavir.2KG305900 Pavir.3KG038100 Pavir.4KG013100 Pavir.4KG290100 Pavir.J445900 Pavir.8KG399900 Pavir.5KG078300 Pavir.9KG058700 Pavir.6NG094000 Pavir.4KG290400 Pavir.9KG548000 Pavir.3KG478200 Pavir.4KG297500 Pavir.4NG269800 Pavir.3NG144800 Pavir.1KG310300 Pavir.3NG233000
Pavir.8NG017700 Pavir.2NG580700 Pavir.2NG577600 Pavir.9NG761400 Pavir.2NG198900 Pavir.7KG317100 Pavir.9KG169300 Pavir.9NG318300 Pavir.1KG505600 Pavir.7KG077600 Pavir.2NG128100 Pavir.5KG115400 Pavir.2NG523600 Pavir.7NG066300 Pavir.2KG021400 Pavir.9NG171700 Pavir.4NG319300 Pavir.3NG307800 Pavir.2NG044000 Pavir.2NG334900 Pavir.6NG267400 Pavir.2KG358600 Pavir.6KG181100 Pavir.6KG095000 Pavir.J236500
Pavir.5NG324000 Pavir.9NG823700 Pavir.5NG389600 Pavir.J277100 Pavir.5KG300300 Pavir.1KG332300 Pavir.5KG313400 Pavir.2KG054800 Pavir.5KG228000 Pavir.6NG211500 Pavir.1KG367700 Pavir.1NG241700 Pavir.9NG841000 Pavir.9NG475800 Pavir.1NG108900 Pavir.7KG224800 Pavir.5KG698200 Pavir.4NG270400 Pavir.7NG121600 Pavir.4NG139200 Pavir.8KG035300 Pavir.9NG220000 Pavir.9NG279100 Pavir.4KG041200 Pavir.9KG334900
Pavir.3KG505200 Pavir.1NG298000 Pavir.3KG078900 Pavir.2KG037700 Pavir.8KG311100 Pavir.2NG234700 Pavir.7KG133800 Pavir.J162900 Pavir.4NG268000 Pavir.1KG144600 Pavir.7NG437400 Pavir.9NG161200 Pavir.2KG369200 Pavir.7KG246800 Pavir.6KG049800 Pavir.2KG344800 Pavir.J016600 Pavir.9NG807300 Pavir.1KG338700 Pavir.2KG096900 Pavir.8NG248700 Pavir.9KG306900 Pavir.3KG457400 Pavir.3KG493300 Pavir.9NG423100
Pavir.7KG151200 Pavir.9KG423000 Pavir.9KG086100 Pavir.1NG146600 Pavir.6KG065800 Pavir.7KG151300 Pavir.5NG090800 Pavir.7KG382900 Pavir.3NG138100 Pavir.1NG356300 Pavir.3KG574900 Pavir.9NG740000 Pavir.4NG038100 Pavir.5KG516000 Pavir.2KG081500 Pavir.9KG428000 Pavir.5KG687300 Pavir.3KG272500 Pavir.4KG231800 Pavir.2KG232600 Pavir.6KG083100 Pavir.9KG541500 Pavir.3KG419000 Pavir.7NG025800 Pavir.2NG275300
Pavir.9NG179500 Pavir.5KG682100 Pavir.7KG285200 Pavir.9KG001500 Pavir.5KG530800 Pavir.5KG508700 Pavir.9NG436700 Pavir.8NG244700 Pavir.3KG193000 Pavir.5NG144000 Pavir.1NG451100 Pavir.7KG152400 Pavir.7KG376800 Pavir.J063700 Pavir.4NG295300 Pavir.8KG089800 Pavir.7NG125800 Pavir.4NG067400 Pavir.9NG296100 Pavir.5KG088900 Pavir.9NG102500 Pavir.6NG341800 Pavir.4NG006100 Pavir.2KG382000 Pavir.1NG302200
Pavir.5NG133500 Pavir.2NG017300 Pavir.2KG580400 Pavir.8NG138300 Pavir.8NG321400 Pavir.6NG333500 Pavir.J106300 Pavir.3NG282000 Pavir.9NG262000 Pavir.6KG135500 Pavir.3KG481200 Pavir.4NG327500 Pavir.3NG138300 Pavir.1NG330100 Pavir.3NG274600 Pavir.2NG063700 Pavir.8KG158300 Pavir.5KG484800 Pavir.9NG608400 Pavir.2NG197800 Pavir.2NG480700 Pavir.3KG289800 Pavir.3NG064400 Pavir.6KG280200 Pavir.5NG473500
Pavir.1NG252700 Pavir.9KG477600 Pavir.5KG017800 Pavir.4KG001100 Pavir.9KG424500 Pavir.4NG203600 Pavir.2NG088800 Pavir.3KG265800 Pavir.1NG325400 Pavir.1NG053900 Pavir.6NG074200 Pavir.2KG590300 Pavir.2KG414700 Pavir.4KG017700 Pavir.1NG039400 Pavir.1NG472300 Pavir.1KG339300 Pavir.9NG284600 Pavir.6NG347100 Pavir.2KG000500 Pavir.5KG263300 Pavir.9NG763400 Pavir.1KG338200 Pavir.3NG302300 Pavir.1KG160400
Pavir.3KG254100 Pavir.2KG201000 Pavir.1KG335100 Pavir.2NG275600 Pavir.4KG142900 Pavir.1NG401100 Pavir.3NG119400 Pavir.5KG124200 Pavir.8NG269500 Pavir.5KG748700 Pavir.9NG292900 Pavir.4NG264800 Pavir.3KG337400 Pavir.6KG036600 Pavir.2KG491900 Pavir.2KG054400 Pavir.8NG341400 Pavir.4KG212700 Pavir.6KG224000 Pavir.J482300 Pavir.7KG180100 Pavir.9KG077600 Pavir.9NG717200 Pavir.6NG134300 Pavir.3KG499100
Pavir.1NG148700 Pavir.8KG071800 Pavir.9NG610100 Pavir.6NG301600 Pavir.2NG500700 Pavir.4KG051200 Pavir.2NG045100 Pavir.8KG202100 Pavir.6NG153800 Pavir.3NG047400 Pavir.9NG452900 Pavir.1NG110800 Pavir.9KG321400 Pavir.5NG432300 Pavir.9KG581100 Pavir.7NG348800 Pavir.7NG058700 Pavir.6KG039900 Pavir.3KG013900 Pavir.5KG419200 Pavir.4NG069500 Pavir.8KG184400 Pavir.9KG638900 Pavir.6KG142700 Pavir.3KG202600
Pavir.3NG319200 Pavir.9KG629500 Pavir.8NG165600 Pavir.7NG426600 Pavir.5KG576200 Pavir.6KG070400 Pavir.3KG034800 Pavir.6KG012400 Pavir.3KG447100 Pavir.6NG023100 Pavir.3KG192700 Pavir.2NG426300 Pavir.9NG056200 Pavir.1KG064400 Pavir.9KG284700 Pavir.1NG005700 Pavir.4NG037500 Pavir.J304300 Pavir.2KG456500 Pavir.7KG378500 Pavir.6KG381600 Pavir.5NG030300 Pavir.6NG276500 Pavir.5KG572400 Pavir.4KG353600
Pavir.2NG038400 Pavir.J465300 Pavir.5NG090700 Pavir.1NG509200 Pavir.5NG513400 Pavir.5NG604900 Pavir.5KG262800 Pavir.J721900 Pavir.8KG298800 Pavir.5KG240800 Pavir.1KG354700 Pavir.J485300 Pavir.J354200 Pavir.9NG059400 Pavir.3KG170800 Pavir.9KG640400 Pavir.J235300 Pavir.3KG235700 Pavir.1KG142700 Pavir.9NG731900 Pavir.1KG544200 Pavir.3KG489700 Pavir.9NG172200 Pavir.7KG019200 Pavir.6KG199000
Pavir.J090900 Pavir.8NG121400 Pavir.5KG391600 Pavir.1KG511400 Pavir.2NG255900 Pavir.3KG004000 Pavir.J154900 Pavir.2NG593600 Pavir.9NG013700 Pavir.9NG389200 Pavir.5KG323100 Pavir.9NG028700 Pavir.6NG049100 Pavir.7NG272500 Pavir.9KG341700 Pavir.9NG182300 Pavir.5KG763200 Pavir.9KG625300 Pavir.5KG484700 Pavir.7KG200400 Pavir.5KG004800 Pavir.3NG117600 Pavir.8KG086100 Pavir.1NG561200 Pavir.1KG369400
Pavir.9NG454400 Pavir.4KG338600 Pavir.9NG312100 Pavir.2KG297400 Pavir.1KG134200 Pavir.2KG109900 Pavir.9NG738400 Pavir.1KG121900 Pavir.8KG050000 Pavir.7NG405100 Pavir.2NG001400 Pavir.8NG110000 Pavir.7KG048800 Pavir.9NG254100 Pavir.2NG044900 Pavir.7KG360000 Pavir.2KG489900 Pavir.5KG100500 Pavir.6NG120400 Pavir.7NG096500 Pavir.4NG006000 Pavir.7NG229100 Pavir.5KG211700 Pavir.6KG201000 Pavir.1NG262900
Pavir.5KG020700 Pavir.4NG187100 Pavir.7NG056900 Pavir.7KG141200 Pavir.9KG170600 Pavir.3NG229000 Pavir.2KG351100 Pavir.5NG490400 Pavir.8NG137500 Pavir.7KG154800 Pavir.2NG497600 Pavir.3NG246300 Pavir.9KG301000 Pavir.J165400 Pavir.9KG648500 Pavir.5NG545500 Pavir.5KG719000 Pavir.5KG762800 Pavir.8NG051100 Pavir.4NG069300 Pavir.1NG279600 Pavir.6KG354900 Pavir.5NG066000 Pavir.2KG280400 Pavir.9NG518800
Pavir.7KG154700 Pavir.2NG181800 Pavir.3KG457500 Pavir.9KG546600 Pavir.8KG287500 Pavir.5NG356300 Pavir.1NG495200 Pavir.2NG593200 Pavir.3KG334600 Pavir.9NG447400 Pavir.9KG494900 Pavir.9KG584000 Pavir.9NG642000 Pavir.1KG044700 Pavir.9NG632500 Pavir.9KG281700 Pavir.9NG050100 Pavir.J541900 Pavir.5KG560700 Pavir.9NG850100 Pavir.2KG555400 Pavir.2KG563600 Pavir.9NG819900 Pavir.9KG036300 Pavir.1KG522300
Pavir.3KG337300 Pavir.3KG391500 Pavir.4KG384000 Pavir.3KG382700 Pavir.8NG093900 Pavir.2KG356800 Pavir.2NG473500 Pavir.6NG354600 Pavir.1NG291900 Pavir.6NG251200 Pavir.9KG349200 Pavir.5KG703900 Pavir.2NG342000 Pavir.1KG120800 Pavir.6NG286300 Pavir.9KG257700 Pavir.2NG512900 Pavir.4NG273600 Pavir.2NG321800 Pavir.9KG133700 Pavir.9NG466500 Pavir.1KG230900 Pavir.7KG407600 Pavir.9NG003100 Pavir.2NG359100
Pavir.9NG034900 Pavir.J288700 Pavir.5KG287200 Pavir.6KG070500 Pavir.J383200 Pavir.2KG433600 Pavir.2NG191900 Pavir.1KG266500 Pavir.1KG280000 Pavir.3KG306300 Pavir.3NG032400 Pavir.7NG009100 Pavir.9KG612200 Pavir.7NG249100 Pavir.2NG215200 Pavir.6KG368100 Pavir.6KG225800 Pavir.6KG138300 Pavir.4KG001200 Pavir.1NG550000 Pavir.2KG407400 Pavir.4NG054800 Pavir.J303000 Pavir.9KG567400 Pavir.3KG314100
Pavir.4KG226200 Pavir.1NG042600 Pavir.6KG320100 Pavir.7KG376200 Pavir.6NG117600 Pavir.7KG400600 Pavir.7KG195100 Pavir.8NG012700 Pavir.3NG263200 Pavir.6KG055900 Pavir.6NG067400 Pavir.J200800 Pavir.2NG261000 Pavir.9NG014500 Pavir.1KG341300 Pavir.6NG233700 Pavir.3KG362200 Pavir.5NG131700 Pavir.3NG211700 Pavir.1NG552200 Pavir.1KG325200 Pavir.3KG033400 Pavir.1NG419100 Pavir.6NG180700 Pavir.3KG078300
Pavir.5KG198800 Pavir.3KG168200 Pavir.2NG612400 Pavir.2NG226700 Pavir.9NG348900 Pavir.9KG578900 Pavir.3KG075000 Pavir.3NG111600 Pavir.6KG302900 Pavir.4KG011300 Pavir.9NG327000 Pavir.8KG161500 Pavir.7KG015100 Pavir.9NG754300 Pavir.2NG100200 Pavir.2NG583500 Pavir.5KG141200 Pavir.7KG152900 Pavir.4KG034400 Pavir.9NG655000 Pavir.7KG169000 Pavir.1KG249600 Pavir.4KG321500 Pavir.8NG353600 Pavir.2NG195600
Pavir.5NG247000 Pavir.9KG332600 Pavir.1NG200600 Pavir.7NG041200 Pavir.9KG386300 Pavir.5KG743300 Pavir.4NG022400 Pavir.8KG016100 Pavir.3NG305100 Pavir.6NG087400 Pavir.3KG098800 Pavir.1NG269000 Pavir.J272700 Pavir.3KG117200 Pavir.9NG518600 Pavir.2NG230900 Pavir.6NG072500 Pavir.9NG047000 Pavir.1KG037600 Pavir.9NG804600 Pavir.9NG558600 Pavir.2KG008700 Pavir.J696200 Pavir.J369100 Pavir.5NG309100
Pavir.3KG250500 Pavir.3KG355000 Pavir.1NG478800 Pavir.8KG112500 Pavir.J155400 Pavir.7KG062000 Pavir.3NG249400 Pavir.9NG375000 Pavir.5NG084800 Pavir.5NG303600 Pavir.9KG312800 Pavir.9NG352800 Pavir.7KG169100 Pavir.5NG153200 Pavir.2NG070300 Pavir.3KG046500 Pavir.3KG393400 Pavir.J047700 Pavir.5KG215000 Pavir.9NG264900 Pavir.9NG769000 Pavir.8NG090200 Pavir.9KG573500 Pavir.7NG233500 Pavir.2NG549100
Pavir.8NG048900 Pavir.8NG128900 Pavir.2KG357300 Pavir.9NG010400 Pavir.9KG077000 Pavir.1NG217500 Pavir.6NG205100 Pavir.4KG020800 Pavir.3KG124300 Pavir.9KG537200 Pavir.9NG605800 Pavir.7NG005800 Pavir.1NG037000 Pavir.5NG178100 Pavir.1KG220100 Pavir.4NG160900 Pavir.1NG035400 Pavir.2NG341700 Pavir.8KG385300 Pavir.2NG353700 Pavir.2KG401400 Pavir.8KG345900 Pavir.6NG148200 Pavir.9NG771400 Pavir.4KG292400
Pavir.1KG018500 Pavir.9NG193300 Pavir.2NG397800 Pavir.4KG080500 Pavir.6KG352700 Pavir.7KG074200 Pavir.9KG546500 Pavir.5NG193400 Pavir.8KG261300 Pavir.5KG461900 Pavir.4KG080700 Pavir.5KG396600 Pavir.1KG481500 Pavir.4NG077400 Pavir.9KG137500 Pavir.9KG624100 Pavir.5NG084700 Pavir.9NG402900 Pavir.5KG266700 Pavir.9NG248500 Pavir.7KG178600 Pavir.1KG380600 Pavir.4KG218600 Pavir.9NG143600 Pavir.7NG414700
Pavir.6NG031300 Pavir.2NG525400 Pavir.6KG417600 Pavir.9KG252700 Pavir.5KG479100 Pavir.5NG441800 Pavir.8KG028500 Pavir.3NG115400 Pavir.9NG638300 Pavir.8NG266400 Pavir.6NG194300 Pavir.9NG247900 Pavir.4NG117000 Pavir.2KG410700 Pavir.1NG429500 Pavir.5NG033100 Pavir.6KG345400 Pavir.3KG486900 Pavir.4KG080600 Pavir.J369300 Pavir.1NG017400 Pavir.1NG140700 Pavir.6NG353000 Pavir.7KG342300 Pavir.9NG278500
Pavir.6KG164200 Pavir.6NG319500 Pavir.3KG457800 Pavir.5KG718100 Pavir.1NG340700 Pavir.9NG837500 Pavir.2NG512200 Pavir.6KG370300 Pavir.2NG078200 Pavir.J177900 Pavir.5NG301500 Pavir.2NG399600 Pavir.2KG129000 Pavir.6KG140200 Pavir.9KG369600 Pavir.3KG526500 Pavir.3KG313900 Pavir.5KG467400 Pavir.8NG003800 Pavir.4KG237100 Pavir.6KG033500 Pavir.9NG074900 Pavir.8NG038200 Pavir.5KG089300 Pavir.1NG093600
Pavir.7KG326900 Pavir.3NG074400 Pavir.8KG364200 Pavir.9NG644000 Pavir.6NG017400 Pavir.3KG213600 Pavir.8NG246600 Pavir.5NG031500 Pavir.5KG664800 Pavir.3KG553900 Pavir.5NG446600 Pavir.4KG191000 Pavir.9NG134200 Pavir.3NG035700 Pavir.1KG122500 Pavir.6NG070900 Pavir.7KG079100 Pavir.9KG616200 Pavir.8KG133900 Pavir.5NG213000 Pavir.2NG612600 Pavir.1NG053600 Pavir.5KG567900 Pavir.5KG470000 Pavir.9NG023600
Pavir.5KG731200 Pavir.9KG396500 Pavir.2NG306500 Pavir.J591800 Pavir.5NG147700 Pavir.4KG020600 Pavir.8KG319400 Pavir.7NG344800 Pavir.9NG743600 Pavir.J163200 Pavir.2NG139300 Pavir.7NG220800 Pavir.1NG067400 Pavir.7NG344000 Pavir.2NG598500 Pavir.5KG326900 Pavir.3KG371900 Pavir.9KG266600 Pavir.9KG599200 Pavir.5KG526600 Pavir.9KG134100 Pavir.8NG253000 Pavir.5KG674100 Pavir.2KG524700 Pavir.J447800
Pavir.3KG166300 Pavir.1NG108400 Pavir.9KG266100 Pavir.J582700 Pavir.5KG688600 Pavir.4NG134600 Pavir.4KG391600 Pavir.J251700 Pavir.3KG428900 Pavir.J287300 Pavir.3KG094000 Pavir.9NG070800 Pavir.J453800 Pavir.7NG059800 Pavir.3NG276100 Pavir.9NG008000 Pavir.J645300 Pavir.J722600 Pavir.5NG600500 Pavir.3KG387800 Pavir.J239400 Pavir.7NG310100 Pavir.6NG120500 Pavir.3NG145900 Pavir.2KG001300
Pavir.2NG310800 Pavir.7KG215800 Pavir.1KG416500 Pavir.7KG403800 Pavir.5NG091000 Pavir.2KG526600 Pavir.J054600 Pavir.1KG220300 Pavir.3NG153800 Pavir.J536400 Pavir.1KG075700 Pavir.5KG241700 Pavir.7KG434200 Pavir.J410300 Pavir.5KG167700 Pavir.5NG105600 Pavir.2KG010800 Pavir.2NG419600 Pavir.5KG727700 Pavir.2NG567800 Pavir.6NG000800 Pavir.5NG357900 Pavir.6NG144800 Pavir.3KG004100 Pavir.8KG163600
Pavir.5KG743500 Pavir.2KG463800 Pavir.4NG034200 Pavir.J172300 Pavir.6KG166600 Pavir.6KG404500 Pavir.6KG165300 Pavir.2NG192100 Pavir.5KG320600 Pavir.2KG168600 Pavir.1KG221800 Pavir.4KG341100 Pavir.8KG164500 Pavir.7KG152500 Pavir.1KG325300 Pavir.8NG047100 Pavir.7KG238200 Pavir.7KG263500 Pavir.1KG476300 Pavir.8NG165000 Pavir.9NG795600 Pavir.5NG468600 Pavir.5KG778000 Pavir.9NG605700 Pavir.8KG019800
Pavir.J289400 Pavir.1NG179100 Pavir.6KG354800 Pavir.8KG365600 Pavir.J011300 Pavir.5KG063700 Pavir.1NG212100 Pavir.2KG403300 Pavir.9NG389700 Pavir.J124300 Pavir.9NG808100 Pavir.J084200 Pavir.5KG021600 Pavir.5KG236700 Pavir.7NG345200 Pavir.6NG224100 Pavir.4KG012200 Pavir.5NG595400 Pavir.1KG160900 Pavir.1NG505900 Pavir.2NG544700 Pavir.1KG100200 Pavir.8KG001300 Pavir.6KG257800 Pavir.1NG135800
Pavir.8KG250200 Pavir.1NG554500 Pavir.J366200 Pavir.1KG087600 Pavir.7NG408600 Pavir.4KG267100 Pavir.7KG157000 Pavir.8KG027000 Pavir.4KG407800 Pavir.7NG037800 Pavir.3NG043200 Pavir.9NG553200 Pavir.5KG573800 Pavir.3KG190400 Pavir.6NG036200 Pavir.9NG800500 Pavir.2NG583000 Pavir.5KG693300 Pavir.J741500 Pavir.7KG157100 Pavir.8KG091500 Pavir.2NG254800 Pavir.3KG213500 Pavir.J597800 Pavir.7KG152600
Pavir.7KG334900 Pavir.J412900 Pavir.2KG576700 Pavir.9NG400900 Pavir.9KG369700 Pavir.2KG420100 Pavir.2NG329300 Pavir.3KG112300 Pavir.J072300 Pavir.7KG205100 Pavir.9NG803900 Pavir.J659800 Pavir.8KG135800 Pavir.5NG177700 Pavir.5NG438800 Pavir.1KG549500 Pavir.3KG047700 Pavir.5NG408000 Pavir.2KG289600 Pavir.1KG047100 Pavir.7NG174400 Pavir.3KG424600 Pavir.2KG054900 Pavir.8KG221000 Pavir.1NG561600
Pavir.3KG127800 Pavir.4NG303100 Pavir.5KG733400 Pavir.3KG329900 Pavir.2KG299200 Pavir.6KG401900 Pavir.J310700 Pavir.J310600 Pavir.1KG352200 Pavir.4KG278800 Pavir.5KG047400 Pavir.J107300 Pavir.6NG162000 Pavir.1KG458200 Pavir.7KG298100 Pavir.1KG349400 Pavir.9NG630700 Pavir.8KG077500 Pavir.2KG521800 Pavir.3KG405900 Pavir.4KG305300 Pavir.6KG296100 Pavir.9KG030900 Pavir.4KG143700 Pavir.5NG328700
Pavir.3KG163200 Pavir.1NG126400 Pavir.6NG111300 Pavir.2NG570700 Pavir.9NG802400 Pavir.3KG548300 Pavir.J300500 Pavir.2KG073900 Pavir.5NG622200 Pavir.9NG603300 Pavir.4KG168500 Pavir.2KG403200 Pavir.5NG069000 Pavir.9KG135300 Pavir.9NG006100 Pavir.5NG153400 Pavir.4KG101200 Pavir.5KG093700 Pavir.7KG379900 Pavir.1NG557300 Pavir.9KG545600 Pavir.7NG397800 Pavir.7KG199700 Pavir.9KG561400 Pavir.3NG084200
Pavir.1KG485300 Pavir.8NG185100 Pavir.6NG028500 Pavir.1KG101400 Pavir.2NG581900 Pavir.3NG116400 Pavir.1KG126400 Pavir.1KG179400 Pavir.1KG422400 Pavir.6KG013500 Pavir.6KG140700 Pavir.5KG227200 Pavir.7NG220100 Pavir.8NG218800 Pavir.6NG111100 Pavir.2KG470700 Pavir.J306000 Pavir.1NG534800 Pavir.9NG849200 Pavir.8KG280400 Pavir.6KG400100 Pavir.9NG361800 Pavir.6KG366900 Pavir.J423000 Pavir.4KG318800
Pavir.6NG300600 Pavir.3KG444800 Pavir.8NG259800 Pavir.5KG685800 Pavir.5NG325600 Pavir.1KG310200 Pavir.J379400 Pavir.3KG111500 Pavir.5KG240900 Pavir.1KG368400 Pavir.3KG004900 Pavir.J669500 Pavir.J177600 Pavir.5KG312700 Pavir.5KG043800 Pavir.9NG393900 Pavir.3KG124200 Pavir.2NG311200 Pavir.1KG064500 Pavir.7NG348600 Pavir.3KG164900 Pavir.8KG280500 Pavir.8NG000800 Pavir.5KG541600 Pavir.9NG423000
Pavir.1NG530200 Pavir.1KG333000 Pavir.9NG006200 Pavir.6KG104900 Pavir.6NG133000 Pavir.1NG519300 Pavir.5NG400900 Pavir.9NG436900 Pavir.2NG544400 Pavir.6KG369000 Pavir.7NG389900 Pavir.1KG082500 Pavir.8NG189500 Pavir.7KG021300 Pavir.9NG033100 Pavir.8NG044300 Pavir.7KG414100 Pavir.5NG396800 Pavir.3KG471200 Pavir.4KG346100 Pavir.1KG480900 Pavir.2KG315400 Pavir.2KG280900 Pavir.7NG368300 Pavir.4KG042400
Pavir.5NG048700 Pavir.4KG070900 Pavir.9NG282100 Pavir.J307300 Pavir.J708300 Pavir.7KG410600 Pavir.2KG189900 Pavir.2KG055000 Pavir.J116500 Pavir.4NG035600 Pavir.5KG196500 Pavir.5KG044700 Pavir.3KG004600 Pavir.2NG576800 Pavir.J018800 Pavir.7NG242200 Pavir.5KG074300 Pavir.5KG087700 Pavir.5KG248100 Pavir.5NG018300 Pavir.5KG088500 Pavir.5KG736800 Pavir.3KG189900 Pavir.5KG302000 Pavir.J319800
Pavir.5KG658800 Pavir.9KG203900 Pavir.8NG302400 Pavir.9NG603500 Pavir.2NG310900 Pavir.7KG433400 Pavir.3NG175100 Pavir.9NG375200 Pavir.7NG428600 Pavir.5KG158200 Pavir.1NG138400 Pavir.2KG256100 Pavir.9NG169700 Pavir.9NG793500 Pavir.3NG091000 Pavir.9NG003200 Pavir.8KG210800 Pavir.4NG086800 Pavir.9NG790200 Pavir.2KG145700 Pavir.7KG012600 Pavir.3KG337600 Pavir.1KG376800 Pavir.7KG339600 Pavir.9NG459400
Pavir.7KG137700 Pavir.1NG465200 Pavir.3KG490800 Pavir.4NG031700 Pavir.7KG064900 Pavir.9KG619500 Pavir.1KG394000 Pavir.7KG312900 Pavir.2KG518300 Pavir.2NG629000 Pavir.7NG365400 Pavir.1NG554400 Pavir.3KG084900 Pavir.6NG358100 Pavir.J571700 Pavir.6KG392000 Pavir.7NG218800 Pavir.5KG211400 Pavir.9KG507300 Pavir.7KG364700 Pavir.5KG567700 Pavir.2NG151100 Pavir.2NG006800 Pavir.3KG206700 Pavir.7NG299800
Pavir.7KG286800 Pavir.9KG139700 Pavir.9KG593800 Pavir.4KG310600 Pavir.5NG280500 Pavir.4KG371700 Pavir.6NG227300 Pavir.8KG355300 Pavir.J742200 Pavir.5KG047200 Pavir.5KG768900 Pavir.8KG020500 Pavir.7NG096300 Pavir.7KG371800 Pavir.3NG195200 Pavir.8KG139200 Pavir.7KG041800 Pavir.9NG629200 Pavir.6NG251900 Pavir.J385200 Pavir.9NG529500 Pavir.9KG539800 Pavir.3KG233100 Pavir.9KG275900 Pavir.9NG515300
Pavir.9NG301600 Pavir.8KG354100 Pavir.9KG527900 Pavir.J639500 Pavir.2KG193600 Pavir.2KG137400 Pavir.2KG228900 Pavir.2KG115500 Pavir.2KG001500 Pavir.3KG569000 Pavir.2NG505400 Pavir.7KG352900 Pavir.2NG592700 Pavir.6KG021600 Pavir.4KG196000 Pavir.1NG487200 Pavir.4NG081700 Pavir.3KG490200 Pavir.1NG173000 Pavir.9NG050500 Pavir.3NG114600 Pavir.7NG295000 Pavir.5NG621300 Pavir.3KG521900 Pavir.1KG128300

Regulon: Pavir.1KG552700 targets
